Organism: Zea mays
Source: MaizeCyc Gramene table (computationally predicted pathway/genome database)

Reaction steps:
1. all-trans-lycopene => γ-carotene (EC 5.5.1.19)
   enzyme: Lycopene beta-cyclase, encoded by GBWI-66493
2. γ-carotene => β-carotene (EC 5.5.1.19)
   no enzyme is linked to this step in the database

Genes (1): GBWI-66493

This is the pathway β-carotene biosynthesis

Identifier: PWY-5943
Pathway class: C40 Carotenoid Biosynthesis
Evidence in the reference record: computational, experimental
References: PMID 9391170

Summary (from the reference record of this pathway):
General information: Carotenoids with cyclic ends are integral constituents of plants, algae and cyanobacteria photosynthetic reaction centers. Animals, including humans, cannot synthesize carotenoids, although they are an essential source of retinoids and vitamin A. These isoprenoids pigments are lipid-soluble and are involved in a variety of functions including: protection against photooxidative stress through energy-dissipation of excess light absorbed by the antenna pigments; light-harvest for photosynthesis; the prominent lutein, as well as zeaxanthin, are involved in the reduction of cataract and macular degeneration; others are exploited as coloring agents in flowers and fruits to attract pollinators (and in industry as food colorant) and agents of seed dispersal; finally they are precursors for the plant growth hormone abscisic acid and vitamin A (for a succinct review of the applications of carotenoids, see [PMID 15012246]). Carotenoids are C40 isoprenoids which consist of eight isoprene units and can be divided in two major groups: carotene and xanthophylls. Carotenes are linear or cyclized hydrocarbons such as lycopene, α-carotene and β-carotene. Xanthophylls are oxygenated derivatives (epoxy, keto or hydroxyl groups) of carotenes; for example: lutein, zeaxanthin. The carotenoid composition varies from species to species; the concentration and composition of xanthophylls are affected by light intensity and the accumulation of specific carotenoids in fruit and flower chromoplasts is a highly, developmentally regulated process [PMID 12232210, 8485401]. Important carotenoids variations are observed during fruit ripening (for review, see [PMID 10205893]). Higher plant chloroplasts typically accumulate lutein, β-carotene, violaxanthin and neoxanthin in the thylakoid membrane-bound photosystems [PMID 1885603]. β-Carotene is generally found in the reaction center where it plays a critical photoprotective role by quenching triplet chlorophyll and singlet oxygen, and can undergo rapid degradation during photooxidation. Adjacent to the reaction centers, in the core complex proteins, β-carotene and lutein can be found [PMID 1885603, 8444169]. Finally, the surrounding antenna complexes contain xanthophylls (lutein, violaxanthin and neoxanthin) [PMID 1885603, 8444169]. In the chromoplasts of ripening fruits and flower petals, and in the chloroplasts of senescing leaves, the carotenoids are found in membranes or in oil bodies or other structures within the stroma. This pathway: An important branch-point in the biosynthesis of carotenoids lies in the cyclization of the linear, pink all-trans-lycopene into carotenes with all-β-, all-ε- or mixed β and ε rings. The cyclization reactions are catalyzed by lycopene β- or ε-cyclases. These cyclases all share a conserved amino acid sequence signature and bind dinucleotides such as FAD and NADP [PMID 8837512], but otherwise share little resemblance. A single cyclization performed by a lycopene β-cyclase adds a β ring at one end, resulting in γ-carotene. A second cyclization at the other end produces all-trans-β-carotene.
